Organism: Brassica napus
Source: MapMan bin assignment (PLAZA 5.0)

Genes assigned to this bin (113):
A01p01970, A01p13400, A01p36980, A01p40220, A01p40230, A02p12310, A02p12800, A02p20220, A02p20470, A02p25600, A02p37210, A02p37470, A03p00430, A03p00440, A03p16140, A03p29680, A03p38170, A03p38180, A03p64760, A04p18030, A04p22980, A04p30740, A04p34470, A05p06100, A05p15230,
A05p36130, A05p36140, A05p39710, A06p00170, A06p39360, A07p16980, A07p37470, A07p41730, A08p00500, A08p00510, A08p07410, A08p07760, A08p30540, A09p09650, A09p41710, A09p44580, A10p09380, A10p13590, A10p18970, A10p18980, A10p27900, A10p28910, A10p30810, A10p32670, BNapus_Darmor_BZH_scaffold_38p01150,
BNapus_Darmor_BZH_scaffold_38p01160, C01p02140, C01p16190, C01p20720, C01p51690, C01p51700, C02p00330, C02p00920, C02p02330, C02p10620, C02p20430, C02p20860, C02p33370, C02p33680, C02p40740, C02p56240, C02p56540, C02p64680, C03p00700, C03p00710, C03p19010, C03p24790, C03p35940, C03p46330, C03p46340,
C03p92890, C03p92920, C04p07030, C04p20380, C04p21820, C04p52910, C04p59120, C04p68150, C04p72240, C05p15400, C05p19030, C05p22220, C05p50600, C05p54500, C05p54510, C05p58760, C06p10510, C06p45170, C06p50110, C07p24830, C07p38910, C07p62130, C07p62930, C07p63740, C08p09390,
C08p18430, C08p39810, C09p11410, C09p40760, C09p47600, C09p47730, C09p54950, C09p54960, C09p54990, C09p68010, C09p69260, C09p71310, C09p73510

MapMan bin: Enzyme classification > EC_1 oxidoreductases > EC_1.10 oxidoreductase acting on diphenol or related substance as donor
Identifier: 50.1.10
Parent bin: Enzyme classification > EC_1 oxidoreductases
